Organism: Rattus norvegicus (translated from human by orthology)
Evidence: text mining, prediction, high-throughput screens or automatic expansion of pathway diagrams; not curated as such by hand

Text-mined or predicted regulation:
Tal1 regulates transcription of [this gene product] [PAZAR, DoRothEA confidence D; PMID 21795385]
Transcription factors without a cited paper, each regulates transcription of [this gene product]: A0A8I5ZMQ8, Egr1, Esr1, Foxa1, Foxp1, Gata2, Gata3, Tfap2c [PAZAR, DoRothEA confidence D]; A6IHU9 [HOCOMOCO, PAZAR, DoRothEA confidence C]; Otx2 [ReMap, DoRothEA confidence D]

Target: C5h1orf87
Identifier: A0A0G2KB50